Organism: Tersicoccus phoenicis. Proteins placed by automatic annotation (unreviewed entries).

Other members. Genes: BKD30_10685 (A0A1R1L8G9)

Pathway: protein glycosylation (protein modification) in Tersicoccus phoenicis.
